Protein modification > phosphorylation > protein serine/threonine phosphatase superfamily > PPP Fe-Zn-dependent phosphatase families > Shewanella-like phosphatase (SLP)
Triticum dicoccoides, MapMan bin assignment (PLAZA 5.0)

Identifier: 18.4.25.1.8
Parent bin: Protein modification > phosphorylation > protein serine/threonine phosphatase superfamily > PPP Fe-Zn-dependent phosphatase families

Genes assigned to this bin (5):
- TRIDC4AG036420
- LOC119316339 (shewanella-like protein phosphatase 1)
- TRIDC6BG049880
- LOC119324058 (shewanella-like protein phosphatase 1)
- TRIDC4BG013320
